Shewanella_hanedai_NWS_MAG_00004_testmultiplegenomes (TheMEMOLab/SalmonMicrobialGenomeAtlas_SMGA): Pyrimidine synthesis
Organism: Shewanella hanedai
3 reactions and 4 genes.

reaction | equation | compartment | EC | gene rule | PMID
Carbamoyl-Phosphate Synthase (Glutamine-Hydrolysing) | 2 ATP + L-glutamine + H2O + Bicarbonate -> 2 ADP + Carbamoyl phosphate + L-glutamate + 2 H+ + phosphate | cytosol | 6.3.5.5 | Shewanella_hanedai_NWS_MAG_00004__testmultiplegenomes.RAST.CDS.778 and Shewanella_hanedai_NWS_MAG_00004__testmultiplegenomes.RAST.CDS.777 | -
CTP Synthase (Glutamine) | ATP + L-glutamine + H2O + UTP -> ADP + CTP + L-glutamate + 2 H+ + phosphate | cytosol | 6.3.4.2 | Shewanella_hanedai_NWS_MAG_00004__testmultiplegenomes.RAST.CDS.990 | -
Orotidine-5-phosphate pyrophosphate phosphoribosyltransferase | Orotate + 5-Phospho-alpha-D-ribose 1-diphosphate -> Orotidine 5-phosphate + Diphosphate | cytosol | - | Shewanella_hanedai_NWS_MAG_00004__testmultiplegenomes.RAST.CDS.2157 | -

Genes: Shewanella_hanedai_NWS_MAG_00004__testmultiplegenomes.RAST.CDS.778, Shewanella_hanedai_NWS_MAG_00004__testmultiplegenomes.RAST.CDS.777, Shewanella_hanedai_NWS_MAG_00004__testmultiplegenomes.RAST.CDS.990, Shewanella_hanedai_NWS_MAG_00004__testmultiplegenomes.RAST.CDS.2157